# Multi-process regulation > phosphatidylinositol and inositol phosphate system > degradation > myo-inositol-1-phosphate phosphatase

Organism: Amborella trichopoda
Source: MapMan bin assignment (PLAZA 5.0)

Genes assigned to this bin (1):
- ATR0712G014

Identifier: 27.5.2.1
Parent bin: Multi-process regulation > phosphatidylinositol and inositol phosphate system > degradation
